Organism: Helianthus annuus
Source: MapMan bin assignment (PLAZA 5.0)

Genes assigned to this bin (1):
- HanXRQChr11g0336671

MapMan bin: Coenzyme metabolism > iron-sulfur cluster assembly machinery > mitochondrial ISC system > transfer phase > assembly factor (INDL)
Identifier: 7.11.2.2.3
Parent bin: Coenzyme metabolism > iron-sulfur cluster assembly machinery > mitochondrial ISC system > transfer phase
